# Thiamine metabolism - Bythopirellula goksoeyrii
KEGG pathway bgok00730
Organism: Bythopirellula goksoeyrii (Prokaryotes > Bacteria > Planctomycetota > Bythopirellula)
Genes are placed on KEGG's reference pathway by orthology. The organism may not use every step.
Class: Metabolism > Metabolism of cofactors and vitamins

Thiamine biosynthesis, prokaryotes, AIR (+ DXP/glycine) => TMP/TPP (module M00895, partly present):
(1) Sulfur-carrier protein => Adenylyl-[sulfur-carrier protein]. Reaction R07459. No gene is listed for this step.
(2) Adenylyl-[sulfur-carrier protein] => Thiocarboxy-[sulfur-carrier protein]. Reaction R07461. No gene is listed for this step.
(3) New starting compound: Glycine => Iminoglycine. Glycine + Oxygen <=> Iminoglycine + Hydrogen peroxide (R07463, EC 1.4.3.19). Catalysed by glycine oxidase: hcnC (Pr1d_30080).
(4) 1-Deoxy-D-xylulose 5-phosphate + Iminoglycine + Thiocarboxy-[sulfur-carrier protein] => 2-[(2R,5Z)-2-Carboxy-4-methylthiazol-5(2H)-ylidene]ethyl phosphate. 1-Deoxy-D-xylulose 5-phosphate + Iminoglycine + Thiocarboxy-[sulfur-carrier protein] <=> 2-[(2R,5Z)-2-Carboxy-4-methylthiazol-5(2H)-ylidene]ethyl phosphate + Sulfur-carrier protein + 2 H2O (R10247, EC 2.8.1.10). Catalysed by thiazole synthase: thiG (Pr1d_41590).
(5) 2-[(2R,5Z)-2-Carboxy-4-methylthiazol-5(2H)-ylidene]ethyl phosphate => 2-(2-Carboxy-4-methylthiazol-5-yl)ethyl phosphate. Reaction R09977. No gene is listed for this step.
(6) New starting compound: Aminoimidazole ribotide => 4-Amino-2-methyl-5-(phosphooxymethyl)pyrimidine. Aminoimidazole ribotide + S-Adenosyl-L-methionine <=> 4-Amino-2-methyl-5-(phosphooxymethyl)pyrimidine + 5'-Deoxyadenosine + L-Methionine + Formate + CO (R03472, EC 4.1.99.17). Catalysed by phosphomethylpyrimidine synthase: thiC (Pr1d_43560).
(7) 4-Amino-2-methyl-5-(phosphooxymethyl)pyrimidine => 4-Amino-5-hydroxymethyl-2-methylpyrimidine diphosphate. Reaction R04509. No gene is listed for this step.
(8) 4-Amino-5-hydroxymethyl-2-methylpyrimidine diphosphate + 2-(2-Carboxy-4-methylthiazol-5-yl)ethyl phosphate => Thiamin monophosphate. 4-Amino-5-hydroxymethyl-2-methylpyrimidine diphosphate + 2-(2-Carboxy-4-methylthiazol-5-yl)ethyl phosphate <=> Thiamin monophosphate + Diphosphate + CO2 (R10712, EC 2.5.1.3). Catalysed by thiamine-phosphate pyrophosphorylase: thiE (Pr1d_43650).
(9) Thiamin monophosphate => Thiamin diphosphate. ATP + Thiamin monophosphate <=> ADP + Thiamin diphosphate (R00617, EC 2.7.4.16). Catalysed by thiamine-monophosphate kinase: thiL (Pr1d_26510).

Further reactions:
  Thiamin monophosphate => Thiamine. Thiamin monophosphate + H2O <=> Thiamine + Orthophosphate (R02135, EC 3.1.3.1, 3.1.3.100). Catalysed by alkaline phosphatase: phoB_2 (Pr1d_13090); ribosome biogenesis GTPase / thiamine phosphate phosphatase: rsgA_1 (Pr1d_24780), rsgA_2 (Pr1d_27730).
  4-Amino-5-hydroxymethyl-2-methylpyrimidine diphosphate + 4-Methyl-5-(2-phosphooxyethyl)thiazole => Thiamin monophosphate. 4-Amino-5-hydroxymethyl-2-methylpyrimidine diphosphate + 4-Methyl-5-(2-phosphooxyethyl)thiazole <=> Diphosphate + Thiamin monophosphate (R03223, EC 2.5.1.3). Catalysed by thiamine-phosphate pyrophosphorylase: thiE.
  Thiamin diphosphate => Thiamin monophosphate. Thiamin diphosphate + H2O <=> Thiamin monophosphate + Orthophosphate (R00615, EC 3.6.1.-). Catalysed by ribosome biogenesis GTPase / thiamine phosphate phosphatase: rsgA_1, rsgA_2.
  Thiamin diphosphate => Thiamin triphosphate. Thiamin diphosphate + ADP <=> Thiamin triphosphate + AMP (R11319, EC 2.7.4.3). Catalysed by adenylate kinase: adk_1 (Pr1d_07150), adk_2 (Pr1d_09750), adk_3 (Pr1d_53600).
  D-Glyceraldehyde 3-phosphate + Pyruvate => 1-Deoxy-D-xylulose 5-phosphate. Pyruvate + D-Glyceraldehyde 3-phosphate <=> 1-Deoxy-D-xylulose 5-phosphate + CO2 (R05636, EC 2.2.1.7). Catalysed by 1-deoxy-D-xylulose-5-phosphate synthase: dxs_1 (Pr1d_23120).
  [Enzyme]-cysteine + L-Cysteine => [Enzyme]-S-sulfanylcysteine. [Enzyme]-cysteine + L-Cysteine <=> [Enzyme]-S-sulfanylcysteine + L-Alanine (R07460, EC 2.8.1.7). Catalysed by cysteine desulfurase: iscS_1 (Pr1d_18760), iscS_2 (Pr1d_53950).
